Fe-Mo cofactor biosynthesis in Termitidicoccus mucosus

Class: Cofactor biosynthesis. Proteins placed by automatic annotation (unreviewed entries).

Other members. Genes: AW736_03625 (A0A178INP0), AW736_03615 (A0A178IQ23)
